Clusters of the STRING functional association network
Organism: Streptomyces speibonae

Mixed, incl. Putative restriction endonuclease, and Transposition: GCA_000715605_00192 (Hypothetical protein); GCA_000715605_00193 (Hypothetical protein); GCA_000715605_00988 (Hypothetical protein); GCA_000715605_00989 (Hypothetical protein); GCA_000715605_01211 (Hypothetical protein); GCA_000715605_01367 (Hypothetical protein); recF_1 (DNA replication and repair protein RecF); GCA_000715605_01421 (Hypothetical protein); GCA_000715605_01508 (Hypothetical protein); GCA_000715605_01509 (Hypothetical protein); GCA_000715605_01510 (Hypothetical protein); GCA_000715605_01511 (Hypothetical protein); GCA_000715605_02053 (Hypothetical protein); GCA_000715605_02054 (Hypothetical protein); GCA_000715605_02055 (Hypothetical protein); GCA_000715605_02416 (Hypothetical protein); GCA_000715605_02417 (Hypothetical protein); GCA_000715605_03064 (Hypothetical protein); GCA_000715605_04043 (Hypothetical protein); GCA_000715605_04230 (Hypothetical protein); GCA_000715605_06541 (Hypothetical protein); GCA_000715605_08421 (Hypothetical protein); GCA_000715605_09329 (Ribonuclease VapC21); GCA_000715605_09330 (Hypothetical protein)
Mixed, incl. Putative restriction endonuclease, and Helix-turn-helix domain: GCA_000715605_00192 (Hypothetical protein); GCA_000715605_00193 (Hypothetical protein); GCA_000715605_00988 (Hypothetical protein); GCA_000715605_00989 (Hypothetical protein); GCA_000715605_01211 (Hypothetical protein); GCA_000715605_01367 (Hypothetical protein); recF_1 (DNA replication and repair protein RecF); GCA_000715605_01421 (Hypothetical protein); GCA_000715605_01508 (Hypothetical protein); GCA_000715605_01509 (Hypothetical protein); GCA_000715605_01510 (Hypothetical protein); GCA_000715605_01511 (Hypothetical protein); GCA_000715605_02416 (Hypothetical protein); GCA_000715605_02417 (Hypothetical protein); GCA_000715605_03064 (Hypothetical protein); GCA_000715605_04043 (Hypothetical protein); GCA_000715605_04230 (Hypothetical protein); GCA_000715605_06541 (Hypothetical protein); GCA_000715605_08421 (Hypothetical protein)
Mixed, incl. Helix-turn-helix domain, and Catalytic activity, acting on a glycoprotein: GCA_000715605_00192 (Hypothetical protein); GCA_000715605_00193 (Hypothetical protein); GCA_000715605_00988 (Hypothetical protein); GCA_000715605_01508 (Hypothetical protein); GCA_000715605_01509 (Hypothetical protein); GCA_000715605_01510 (Hypothetical protein); GCA_000715605_01511 (Hypothetical protein); GCA_000715605_02416 (Hypothetical protein); GCA_000715605_02417 (Hypothetical protein); GCA_000715605_03064 (Hypothetical protein); GCA_000715605_06541 (Hypothetical protein)
AAA domain, and DNA integration: GCA_000715605_01508 (Hypothetical protein); GCA_000715605_01509 (Hypothetical protein); GCA_000715605_01510 (Hypothetical protein); GCA_000715605_01511 (Hypothetical protein); GCA_000715605_06541 (Hypothetical protein)
Putative restriction endonuclease, and AAA domain, putative AbiEii toxin, Type IV TA system: GCA_000715605_00989 (Hypothetical protein); GCA_000715605_01211 (Hypothetical protein); GCA_000715605_01367 (Hypothetical protein); recF_1 (DNA replication and repair protein RecF); GCA_000715605_01421 (Hypothetical protein)
Mixed, incl. Serine hydrolase, and WYL domain: GCA_000715605_02053 (Hypothetical protein); GCA_000715605_02054 (Hypothetical protein); GCA_000715605_02055 (Hypothetical protein); GCA_000715605_09329 (Ribonuclease VapC21); GCA_000715605_09330 (Hypothetical protein)
Mixed, incl. Squalene-hopene cyclase C-terminal domain, and DNA integration: shc_1 (Squalene--hopene cyclase); GCA_000715605_00877 (Hypothetical protein); GCA_000715605_03067 (Hypothetical protein); GCA_000715605_03068 (Hypothetical protein); GCA_000715605_03647 (Hypothetical protein); GCA_000715605_03668 (Hypothetical protein); GCA_000715605_05228 (Hypothetical protein); kmo (Kynurenine 3-monooxygenase); shc_2 (Squalene--hopene cyclase); GCA_000715605_07352 (Hypothetical protein); xerC_2 (Tyrosine recombinase XerC); xerD_2 (Tyrosine recombinase XerD); GCA_000715605_08972 (Hypothetical protein)
Mixed, incl. Squalene-hopene cyclase C-terminal domain, and EthD domain: shc_1 (Squalene--hopene cyclase); GCA_000715605_03647 (Hypothetical protein); kmo (Kynurenine 3-monooxygenase); shc_2 (Squalene--hopene cyclase); xerC_2 (Tyrosine recombinase XerC); xerD_2 (Tyrosine recombinase XerD)
Mixed, incl. DDE_Tnp_1-associated, and Transposition, DNA-mediated: GCA_000715605_01443 (Hypothetical protein); GCA_000715605_01444 (Hypothetical protein); GCA_000715605_07244 (Hypothetical protein); GCA_000715605_07245 (Hypothetical protein); GCA_000715605_07246 (Hypothetical protein)
Mixed, incl. DNA methylation on adenine, and DDE transposase sub-family: GCA_000715605_00991 (Hypothetical protein); GCA_000715605_00995 (Hypothetical protein); GCA_000715605_01024 (Hypothetical protein); GCA_000715605_01025 (Hypothetical protein); GCA_000715605_01220 (Hypothetical protein); GCA_000715605_01859 (Hypothetical protein); GCA_000715605_01860 (Hypothetical protein); GCA_000715605_01861 (Hypothetical protein); GCA_000715605_02722 (Hypothetical protein); GCA_000715605_03644 (Hypothetical protein); GCA_000715605_04772 (Hypothetical protein); GCA_000715605_07361 (Hypothetical protein); GCA_000715605_07587 (Hypothetical protein); GCA_000715605_07987 (Hypothetical protein); GCA_000715605_07988 (Hypothetical protein); GCA_000715605_07990 (Hypothetical protein); GCA_000715605_07991 (Hypothetical protein); GCA_000715605_07992 (Hypothetical protein); GCA_000715605_07994 (Hypothetical protein); GCA_000715605_10087 (Hypothetical protein)
Mixed, incl. DDE transposase sub-family, and DNA methylation on adenine: GCA_000715605_00991 (Hypothetical protein); GCA_000715605_00995 (Hypothetical protein); GCA_000715605_01220 (Hypothetical protein); GCA_000715605_01859 (Hypothetical protein); GCA_000715605_01860 (Hypothetical protein); GCA_000715605_01861 (Hypothetical protein); GCA_000715605_02722 (Hypothetical protein); GCA_000715605_03644 (Hypothetical protein); GCA_000715605_04772 (Hypothetical protein); GCA_000715605_07361 (Hypothetical protein); GCA_000715605_07587 (Hypothetical protein); GCA_000715605_07987 (Hypothetical protein); GCA_000715605_07992 (Hypothetical protein); GCA_000715605_07994 (Hypothetical protein); GCA_000715605_10087 (Hypothetical protein)
DDE transposase sub-family, and DNA methylation on adenine: GCA_000715605_03644 (Hypothetical protein); GCA_000715605_04772 (Hypothetical protein); GCA_000715605_07361 (Hypothetical protein); GCA_000715605_07587 (Hypothetical protein); GCA_000715605_10087 (Hypothetical protein)
Mixed, incl. Methionine transport, and Ribosomal large subunit binding: GCA_000715605_00991 (Hypothetical protein); GCA_000715605_00995 (Hypothetical protein); GCA_000715605_07987 (Hypothetical protein); GCA_000715605_07992 (Hypothetical protein); GCA_000715605_07994 (Hypothetical protein)
Transposase activity, and Resolvase, N terminal domain: GCA_000715605_00084 (Hypothetical protein); GCA_000715605_00089 (Hypothetical protein); GCA_000715605_00445 (Hypothetical protein); acbK (Acarbose 7(IV)-phosphotransferase); pbuG_2 (Guanine/hypoxanthine permease PbuG); GCA_000715605_03940 (Hypothetical protein); GCA_000715605_03941 (Hypothetical protein); GCA_000715605_04502 (Hypothetical protein); GCA_000715605_05167 (Hypothetical protein); hin (DNA-invertase hin); GCA_000715605_09190 (Hypothetical protein); GCA_000715605_09191 (Hypothetical protein); GCA_000715605_09947 (Hypothetical protein)
Transposase sub-family, and Transposition: GCA_000715605_00084 (Hypothetical protein); GCA_000715605_00089 (Hypothetical protein); GCA_000715605_00445 (Hypothetical protein); GCA_000715605_03940 (Hypothetical protein); GCA_000715605_03941 (Hypothetical protein)
Mixed, incl. DDE transposase sub-family, and DDE_Tnp_1-associated: acbK (Acarbose 7(IV)-phosphotransferase); pbuG_2 (Guanine/hypoxanthine permease PbuG); GCA_000715605_04502 (Hypothetical protein); GCA_000715605_05167 (Hypothetical protein); hin (DNA-invertase hin); GCA_000715605_09947 (Hypothetical protein)
Mostly uncharacterized, incl. Response to iron ion, and Glycosyltransferase like family 2: GCA_000715605_01956 (Hypothetical protein); GCA_000715605_01957 (Hypothetical protein); GCA_000715605_01958 (Hypothetical protein); GCA_000715605_01959 (Hypothetical protein); GCA_000715605_01962 (3 beta-hydroxysteroid dehydrogenase/Delta 5-->4-isomerase); patA_2 (Putrescine aminotransferase); epsH_1 (Putative glycosyltransferase EpsH); aziB2 (3-hydroxy-5-methyl-1-naphthoate 3-O-methyltransferase); bpoC_1 (Putative non-heme bromoperoxidase BpoC); GCA_000715605_07175 (Hypothetical protein); GCA_000715605_10022 (Hypothetical protein); GCA_000715605_10023 (Hypothetical protein); GCA_000715605_10053 (Hypothetical protein); GCA_000715605_10054 (Hypothetical protein); GCA_000715605_10285 (Hypothetical protein); GCA_000715605_10286 (Hypothetical protein)
Mixed, incl. Response to iron ion, and Glycosyltransferase like family 2: GCA_000715605_01962 (3 beta-hydroxysteroid dehydrogenase/Delta 5-->4-isomerase); patA_2 (Putrescine aminotransferase); epsH_1 (Putative glycosyltransferase EpsH); bpoC_1 (Putative non-heme bromoperoxidase BpoC); GCA_000715605_07175 (Hypothetical protein)
Mixed, incl. Methyltransferase small domain: aziB2 (3-hydroxy-5-methyl-1-naphthoate 3-O-methyltransferase); GCA_000715605_10023 (Hypothetical protein); GCA_000715605_10053 (Hypothetical protein); GCA_000715605_10054 (Hypothetical protein); GCA_000715605_10285 (Hypothetical protein)
Mostly uncharacterized, incl. Aminoglycoside phosphotransferase activity, and Glutathione metabolism: GCA_000715605_00796 (Hypothetical protein); GCA_000715605_00797 (Hypothetical protein); GCA_000715605_00798 (Hypothetical protein); GCA_000715605_01092 (Hypothetical protein); GCA_000715605_01093 (Hypothetical protein); GCA_000715605_01094 (2-haloacrylate reductase); GCA_000715605_01095 (Hypothetical protein); pipB2 (Secreted effector protein PipB2); GCA_000715605_02969 (Hypothetical protein); GCA_000715605_02970 (Hypothetical protein); GCA_000715605_03468 (Hypothetical protein); GCA_000715605_03469 (Hypothetical protein); GCA_000715605_03630 (Hypothetical protein); GCA_000715605_03631 (Hypothetical protein); GCA_000715605_03632 (Hypothetical protein); GCA_000715605_03633 (Hypothetical protein); GCA_000715605_04148 (Hypothetical protein); GCA_000715605_04149 (Hypothetical protein); GCA_000715605_04150 (Hypothetical protein); GCA_000715605_04151 (Hypothetical protein); GCA_000715605_04402 (Hypothetical protein); GCA_000715605_04403 (Hypothetical protein); GCA_000715605_08286 (Hypothetical protein); GCA_000715605_08408 (Hypothetical protein); GCA_000715605_08409 (Hypothetical protein); GCA_000715605_08410 (Hypothetical protein); GCA_000715605_08918 (Hypothetical protein); GCA_000715605_08919 (Hypothetical protein); GCA_000715605_08920 (Hypothetical protein); GCA_000715605_08921 (Hypothetical protein); GCA_000715605_08922 (Putative HTH-type transcriptional regulator); carH (HTH-type transcriptional repressor CarH); gshA (Glutamate--cysteine ligase); GCA_000715605_09746 (Hypothetical protein); GCA_000715605_09747 (Hypothetical protein); GCA_000715605_09748 (Hypothetical protein)
Mixed, incl. Glutathione metabolism, and Alpha/beta hydrolase: GCA_000715605_00796 (Hypothetical protein); GCA_000715605_00797 (Hypothetical protein); GCA_000715605_00798 (Hypothetical protein); GCA_000715605_03630 (Hypothetical protein); GCA_000715605_03631 (Hypothetical protein); GCA_000715605_03632 (Hypothetical protein); GCA_000715605_03633 (Hypothetical protein); GCA_000715605_04402 (Hypothetical protein); GCA_000715605_04403 (Hypothetical protein); GCA_000715605_08286 (Hypothetical protein); GCA_000715605_08408 (Hypothetical protein); GCA_000715605_08409 (Hypothetical protein); GCA_000715605_08410 (Hypothetical protein); GCA_000715605_08918 (Hypothetical protein); GCA_000715605_08919 (Hypothetical protein); GCA_000715605_08920 (Hypothetical protein); GCA_000715605_08921 (Hypothetical protein); GCA_000715605_08922 (Putative HTH-type transcriptional regulator); gshA (Glutamate--cysteine ligase); GCA_000715605_09746 (Hypothetical protein); GCA_000715605_09747 (Hypothetical protein); GCA_000715605_09748 (Hypothetical protein)
Mostly uncharacterized, incl. Glutamate-cysteine ligase family 2(GCS2), and Alpha/beta hydrolase: GCA_000715605_00796 (Hypothetical protein); GCA_000715605_00797 (Hypothetical protein); GCA_000715605_00798 (Hypothetical protein); GCA_000715605_04402 (Hypothetical protein); GCA_000715605_04403 (Hypothetical protein); GCA_000715605_08286 (Hypothetical protein); GCA_000715605_08408 (Hypothetical protein); GCA_000715605_08409 (Hypothetical protein); GCA_000715605_08410 (Hypothetical protein); gshA (Glutamate--cysteine ligase); GCA_000715605_09746 (Hypothetical protein); GCA_000715605_09747 (Hypothetical protein); GCA_000715605_09748 (Hypothetical protein)
Mixed, incl. Glutamate-cysteine ligase family 2(GCS2), and Activator of Hsp90 ATPase homolog 1-like protein: GCA_000715605_08286 (Hypothetical protein); gshA (Glutamate--cysteine ligase); GCA_000715605_09746 (Hypothetical protein); GCA_000715605_09747 (Hypothetical protein); GCA_000715605_09748 (Hypothetical protein)
Mixed, incl. Alpha/beta hydrolase, and Streptomycin biosynthesis: GCA_000715605_00796 (Hypothetical protein); GCA_000715605_00797 (Hypothetical protein); GCA_000715605_00798 (Hypothetical protein); GCA_000715605_08408 (Hypothetical protein); GCA_000715605_08409 (Hypothetical protein); GCA_000715605_08410 (Hypothetical protein)
Mixed, incl. Bacterial regulatory helix-turn-helix protein, lysR family, and Prevention of phagosomal-lysosomal fusion: GCA_000715605_08918 (Hypothetical protein); GCA_000715605_08919 (Hypothetical protein); GCA_000715605_08920 (Hypothetical protein); GCA_000715605_08921 (Hypothetical protein); GCA_000715605_08922 (Putative HTH-type transcriptional regulator)
Mixed, incl. Pentapeptide repeats (8 copies), and Aminoglycoside phosphotransferase activity: GCA_000715605_01092 (Hypothetical protein); GCA_000715605_01093 (Hypothetical protein); GCA_000715605_01094 (2-haloacrylate reductase); GCA_000715605_01095 (Hypothetical protein); pipB2 (Secreted effector protein PipB2); GCA_000715605_02969 (Hypothetical protein); GCA_000715605_02970 (Hypothetical protein); GCA_000715605_03468 (Hypothetical protein); GCA_000715605_03469 (Hypothetical protein); carH (HTH-type transcriptional repressor CarH)
Mixed, incl. B12 binding domain, and HNH nucleases: GCA_000715605_02969 (Hypothetical protein); GCA_000715605_02970 (Hypothetical protein); GCA_000715605_03468 (Hypothetical protein); GCA_000715605_03469 (Hypothetical protein); carH (HTH-type transcriptional repressor CarH)
Mixed, incl. Pentapeptide repeats (8 copies), and Aminoglycoside phosphotransferase activity: GCA_000715605_01092 (Hypothetical protein); GCA_000715605_01093 (Hypothetical protein); GCA_000715605_01094 (2-haloacrylate reductase); GCA_000715605_01095 (Hypothetical protein); pipB2 (Secreted effector protein PipB2)
Mixed, incl. ATP-binding cassette (ABC) transporter complex, and Oligopeptide/dipeptide transporter, C-terminal region: potH_1 (Putrescine transport system permease protein PotH); sugB_1 (Trehalose transport system permease protein SugB); potA_1 (Spermidine/putrescine import ATP-binding protein PotA); GCA_000715605_00398 (Hypothetical protein); oppD_1 (Oligopeptide transport ATP-binding protein OppD); gsiD_1 (Glutathione transport system permease protein GsiD); dppB_1 (Dipeptide transport system permease protein DppB); dppA_1 (Periplasmic dipeptide transport protein); GCA_000715605_01882 (Hypothetical protein); appA (Oligopeptide-binding protein AppA); dppB_2 (Dipeptide transport system permease protein DppB); dppC_1 (Dipeptide transport system permease protein DppC); oppD_2 (Oligopeptide transport ATP-binding protein OppD); oppF_1 (Oligopeptide transport ATP-binding protein OppF); dppC_2 (Dipeptide transport system permease protein DppC); gsiB (Glutathione-binding protein GsiB); dppB_3 (Dipeptide transport system permease protein DppB); oppD_3 (Oligopeptide transport ATP-binding protein OppD); oppA_1 (Oligopeptide-binding protein OppA); dppB_4 (Dipeptide transport system permease protein DppB); gsiD_2 (Glutathione transport system permease protein GsiD); oppD_4 (Oligopeptide transport ATP-binding protein OppD); oppF_2 (Oligopeptide transport ATP-binding protein OppF); mopII (Molybdenum-pterin-binding protein 2); modA (Molybdate-binding protein); modB (Molybdenum transport system permease protein ModB); modC (Molybdenum import ATP-binding protein ModC); thiB (Thiamine-binding periplasmic protein); GCA_000715605_04087 (Hypothetical protein); potA_2 (Spermidine/putrescine import ATP-binding protein PotA); potD_1 (Spermidine/putrescine-binding periplasmic protein); potA_3 (Spermidine/putrescine import ATP-binding protein PotA); potB (Spermidine/putrescine transport system permease protein PotB); ydcV_1 (Inner membrane ABC transporter permease protein YdcV); puuB (Gamma-glutamylputrescine oxidoreductase); oppA_2 (Oligopeptide-binding protein OppA); ddpA (Putative D,D-dipeptide-binding periplasmic protein DdpA); potD_2 (Spermidine/putrescine-binding periplasmic protein); potA_4 (Spermidine/putrescine import ATP-binding protein PotA); potH_2 (Putrescine transport system permease protein PotH); ydcV_2 (Inner membrane ABC transporter permease protein YdcV); GCA_000715605_09550 (Hypothetical protein); GCA_000715605_09848 (ABC transporter ATP-binding/permease protein); oppD_5 (Oligopeptide transport ATP-binding protein OppD); gsiD_3 (Glutathione transport system permease protein GsiD); dppB_5 (Dipeptide transport system permease protein DppB); dppA_2 (Periplasmic dipeptide transport protein)
Mixed, incl. Peptide transmembrane transporter activity, and Oligopeptide/dipeptide transporter, C-terminal region: oppD_1 (Oligopeptide transport ATP-binding protein OppD); gsiD_1 (Glutathione transport system permease protein GsiD); dppB_1 (Dipeptide transport system permease protein DppB); dppA_1 (Periplasmic dipeptide transport protein); GCA_000715605_01882 (Hypothetical protein); appA (Oligopeptide-binding protein AppA); dppB_2 (Dipeptide transport system permease protein DppB); dppC_1 (Dipeptide transport system permease protein DppC); oppD_2 (Oligopeptide transport ATP-binding protein OppD); oppF_1 (Oligopeptide transport ATP-binding protein OppF); dppC_2 (Dipeptide transport system permease protein DppC); gsiB (Glutathione-binding protein GsiB); dppB_3 (Dipeptide transport system permease protein DppB); oppD_3 (Oligopeptide transport ATP-binding protein OppD); oppA_1 (Oligopeptide-binding protein OppA); dppB_4 (Dipeptide transport system permease protein DppB); gsiD_2 (Glutathione transport system permease protein GsiD); oppD_4 (Oligopeptide transport ATP-binding protein OppD); oppF_2 (Oligopeptide transport ATP-binding protein OppF); oppA_2 (Oligopeptide-binding protein OppA); ddpA (Putative D,D-dipeptide-binding periplasmic protein DdpA); GCA_000715605_09550 (Hypothetical protein); GCA_000715605_09848 (ABC transporter ATP-binding/permease protein); oppD_5 (Oligopeptide transport ATP-binding protein OppD); gsiD_3 (Glutathione transport system permease protein GsiD); dppB_5 (Dipeptide transport system permease protein DppB); dppA_2 (Periplasmic dipeptide transport protein)
Mixed, incl. Bacterial extracellular solute-binding proteins, family 5 Middle, and Oligopeptide/dipeptide transporter, C-terminal region: dppA_1 (Periplasmic dipeptide transport protein); appA (Oligopeptide-binding protein AppA); dppB_2 (Dipeptide transport system permease protein DppB); dppC_1 (Dipeptide transport system permease protein DppC); oppD_2 (Oligopeptide transport ATP-binding protein OppD); oppF_1 (Oligopeptide transport ATP-binding protein OppF); dppC_2 (Dipeptide transport system permease protein DppC); gsiB (Glutathione-binding protein GsiB); dppB_3 (Dipeptide transport system permease protein DppB); oppD_3 (Oligopeptide transport ATP-binding protein OppD); oppA_1 (Oligopeptide-binding protein OppA); dppB_4 (Dipeptide transport system permease protein DppB); gsiD_2 (Glutathione transport system permease protein GsiD); oppD_4 (Oligopeptide transport ATP-binding protein OppD); oppF_2 (Oligopeptide transport ATP-binding protein OppF); oppA_2 (Oligopeptide-binding protein OppA); ddpA (Putative D,D-dipeptide-binding periplasmic protein DdpA); oppD_5 (Oligopeptide transport ATP-binding protein OppD); gsiD_3 (Glutathione transport system permease protein GsiD); dppB_5 (Dipeptide transport system permease protein DppB); dppA_2 (Periplasmic dipeptide transport protein)
Bacterial extracellular solute-binding proteins, family 5 Middle, and Oligopeptide/dipeptide transporter, C-terminal region: dppA_1 (Periplasmic dipeptide transport protein); dppC_2 (Dipeptide transport system permease protein DppC); gsiB (Glutathione-binding protein GsiB); dppB_3 (Dipeptide transport system permease protein DppB); oppD_3 (Oligopeptide transport ATP-binding protein OppD); oppA_1 (Oligopeptide-binding protein OppA); dppB_4 (Dipeptide transport system permease protein DppB); gsiD_2 (Glutathione transport system permease protein GsiD); oppD_4 (Oligopeptide transport ATP-binding protein OppD); oppF_2 (Oligopeptide transport ATP-binding protein OppF); oppA_2 (Oligopeptide-binding protein OppA); ddpA (Putative D,D-dipeptide-binding periplasmic protein DdpA); oppD_5 (Oligopeptide transport ATP-binding protein OppD); gsiD_3 (Glutathione transport system permease protein GsiD); dppB_5 (Dipeptide transport system permease protein DppB); dppA_2 (Periplasmic dipeptide transport protein)
Bacterial extracellular solute-binding proteins, family 5 Middle, and Oligopeptide/dipeptide transporter, C-terminal region: dppA_1 (Periplasmic dipeptide transport protein); gsiB (Glutathione-binding protein GsiB); oppA_1 (Oligopeptide-binding protein OppA); dppB_4 (Dipeptide transport system permease protein DppB); gsiD_2 (Glutathione transport system permease protein GsiD); oppF_2 (Oligopeptide transport ATP-binding protein OppF); oppA_2 (Oligopeptide-binding protein OppA); ddpA (Putative D,D-dipeptide-binding periplasmic protein DdpA); oppD_5 (Oligopeptide transport ATP-binding protein OppD); dppA_2 (Periplasmic dipeptide transport protein)
Bacterial extracellular solute-binding proteins, family 5 Middle: dppA_1 (Periplasmic dipeptide transport protein); gsiB (Glutathione-binding protein GsiB); oppA_2 (Oligopeptide-binding protein OppA); ddpA (Putative D,D-dipeptide-binding periplasmic protein DdpA); dppA_2 (Periplasmic dipeptide transport protein)
Oligopeptide/dipeptide transporter, C-terminal region, and N-terminal TM domain of oligopeptide transport permease C: oppA_1 (Oligopeptide-binding protein OppA); dppB_4 (Dipeptide transport system permease protein DppB); gsiD_2 (Glutathione transport system permease protein GsiD); oppF_2 (Oligopeptide transport ATP-binding protein OppF); oppD_5 (Oligopeptide transport ATP-binding protein OppD)
Mixed, incl. Nickel cation transport, and Oligopeptide/dipeptide transporter, C-terminal region: appA (Oligopeptide-binding protein AppA); dppB_2 (Dipeptide transport system permease protein DppB); dppC_1 (Dipeptide transport system permease protein DppC); oppD_2 (Oligopeptide transport ATP-binding protein OppD); oppF_1 (Oligopeptide transport ATP-binding protein OppF)
Mixed, incl. Polyamine transport, and ABC-type polyamine transporter activity: potH_1 (Putrescine transport system permease protein PotH); sugB_1 (Trehalose transport system permease protein SugB); potA_1 (Spermidine/putrescine import ATP-binding protein PotA); GCA_000715605_00398 (Hypothetical protein); mopII (Molybdenum-pterin-binding protein 2); modA (Molybdate-binding protein); modB (Molybdenum transport system permease protein ModB); modC (Molybdenum import ATP-binding protein ModC); thiB (Thiamine-binding periplasmic protein); GCA_000715605_04087 (Hypothetical protein); potA_2 (Spermidine/putrescine import ATP-binding protein PotA); potD_1 (Spermidine/putrescine-binding periplasmic protein); potA_3 (Spermidine/putrescine import ATP-binding protein PotA); potB (Spermidine/putrescine transport system permease protein PotB); ydcV_1 (Inner membrane ABC transporter permease protein YdcV); puuB (Gamma-glutamylputrescine oxidoreductase); potD_2 (Spermidine/putrescine-binding periplasmic protein); potA_4 (Spermidine/putrescine import ATP-binding protein PotA); potH_2 (Putrescine transport system permease protein PotH); ydcV_2 (Inner membrane ABC transporter permease protein YdcV)
